Organism: Streptomyces oceani. Proteins placed by automatic annotation (unreviewed entries).

Sub-pathway: 7,8-dihydroneopterin triphosphate from GTP
Step 1 of 1: GTP cyclohydrolase I (EC 3.5.4.16). Genes: folE (AN216_24330, A0A1E7JVH1)
  GTP + H2O = 7,8-dihydroneopterin 3'-triphosphate + formate + H(+) [RHEA:17473]

Pathway: 7,8-dihydroneopterin triphosphate biosynthesis (cofactor biosynthesis) in Streptomyces oceani.
